16bestgem Fucus serratus MALE: arsenic detoxification (yeast)
Organism: Fucus serratus
3 reactions and 4 genes.

1. arsenate reductase (glutaredoxin) (RXN-982)
   arsenate + glutathione + a reduced glutaredoxin + 2 H+ → a [glutaredoxin]-glutathione disulfide + H2O + arsenous acid  (cytosol)
   Genes: (F_serratus_M_contig6046_16725_1 and F_serratus_M_contig175_4739_1) or (F_serratus_M_contig160_3991_1) or (F_serratus_M_contig387_12120_1)

2. RXN-21019
   arsenous acid + 3 glutathione → arsenic triglutathione + 3 H2O  (cytosol)

3. RXN-22315
   arsenous acid ⇌ arsenite + H+  (cytosol)

Genes: F_serratus_M_contig6046_16725_1, F_serratus_M_contig175_4739_1, F_serratus_M_contig160_3991_1, F_serratus_M_contig387_12120_1